Gut microbiome atlas model msp_0759: Citrate cycle (TCA cycle)
Organism: unclassified Clostridiales 5 (metagenomic species pangenome msp_0759)
6 reactions.
The model file names no subsystems; reactions are grouped by the subsystem or pathway that their identifiers have in BiGG, VMH, KEGG or MetaCyc, so a group may be only a fragment of its pathway.

1. Pyruvate:carbon-dioxide ligase (ADP-forming) (rxn00250), EC 6.4.1.1
   ATP + Pyruvate + H2CO3 <-> ADP + Phosphate + Oxaloacetate + H+  (cytosol)

2. Isocitrate:NAD+ oxidoreductase (decarboxylating) (rxn00505), EC 1.1.1.41, 1.1.1.286
   NAD + Isocitrate -> NADH + CO2 + 2-Oxoglutarate  (cytosol)

3. 2-oxoglutarate:ferredoxin oxidoreductase (decarboxylating) (rxn14048), EC 1.2.7.3
   CoA + 2-Oxoglutarate + 2 Oxidizedferredoxin -> CO2 + 2 H+ + Succinyl-CoA + 2 Reducedferredoxin  (cytosol)

4. citrate hydro-lyase (rxn00974), EC 4.2.1.3, 4.2.1.4
   Citrate <-> H2O + cis-Aconitate  (cytosol)

5. isocitrate hydro-lyase (rxn01388), EC 4.2.1.3
   Isocitrate <-> H2O + cis-Aconitate  (cytosol)

6. Succinate:ubiquinone oxidoreductase (rxn06109), EC 1.3.5.1
   Succinate + Q <-> Fumarate + QH2  (cytosol)